1-deoxy-D-xylulose 5-phosphate biosynthesis in Volucribacter psittacicida

Class: Metabolic intermediate biosynthesis. Proteins placed by automatic annotation (unreviewed entries).

Sub-pathway: 1-deoxy-D-xylulose 5-phosphate from D-glyceraldehyde 3-phosphate and pyruvate
Step 1 of 1: 1-deoxy-D-xylulose-5-phosphate synthase (EC 2.2.1.7). Genes: dxs (EV694_0258, A0A4R1G5A7)
  D-glyceraldehyde 3-phosphate + pyruvate + H(+) = 1-deoxy-D-xylulose 5-phosphate + CO2 [RHEA:12605]
